Organism: Auritidibacter NML130574, genome GCF_003185725.2 (Actinomycetota); 6 of 10 orthologous groups of one pathway present.

- ThrA, Homoserine dehydrogenase (COG0460; EC 1.1.1.3): DCC27_RS01615 (WP_110098656.1, 443 aa)
- MetC, Cystathionine gamma-synthase (COG0626; EC 2.5.1.48): DCC27_RS00070 (WP_110097967.1, 393 aa), DCC27_RS01850 (WP_110100312.1, 403 aa)
- MET2, Homoserine O-acetyltransferase (COG2021; EC 2.3.1.31): DCC27_RS05800 (WP_233242913.1, 387 aa)
- MET17, O-acetylhomoserine sulfhydrylase (COG2873; EC 2.5.1.49): DCC27_RS01845 (WP_110100311.1, 484 aa), DCC27_RS05805 (WP_110098770.1, 449 aa), DCC27_RS08010 (WP_110110639.1, 432 aa)
- MetE, Methionine synthase II (cobalamin-independent) (COG0620; EC 2.1.1.14): DCC27_RS10080 (WP_110110465.1, 342 aa)
- MetK, S-adenosylmethionine synthetase (COG0192; EC 2.5.1.6): DCC27_RS04055 (WP_110098517.1, 401 aa)
Not found in this genome: MetA (COG1897), MetH1 (COG0646), MetH2 (COG1410), MetK2 (COG1812)

Pathway or system: Methionine biosynthesis.
